Photobacterium_phosphoreum_S39_bc34_testmultiplegenomes (TheMEMOLab/SalmonMicrobialGenomeAtlas_SMGA): Lipopolysaccharide biosynthesis
Organism: Photobacterium phosphoreum
20 reactions and 19 genes.
The model file names no subsystems; reactions are grouped by the subsystem or pathway that their identifiers have in BiGG, VMH, KEGG or MetaCyc, so a group may be only a fragment of its pathway.

1. phosphoenolpyruvate D arabinose 5 phosphate C 1 carboxyvinyltransferase phosphate hydrolysing 2 carboxy 2 oxoethyl forming (R_rxn02331), EC 2.5.1.55, 4.1.2.16
   H2O + Phosphoenolpyruvate + D-Arabinose 5-phosphate → Phosphate + 3-Deoxy-D-manno-octulosonate 8-phosphate  (cytosol)
   Genes: Photobacterium_phosphoreum_S39_bc34__testmultiplegenomes.RAST.CDS.2608 or Photobacterium_phosphoreum_S39_bc34__testmultiplegenomes.RAST.CDS.2515

2. 3 Deoxy D manno octulosonate 8 phosphate 8 phosphohydrolase (R_rxn02404), EC 3.1.3.45
   H2O + 3-Deoxy-D-manno-octulosonate 8-phosphate → Phosphate + 3-Deoxy-D-manno-2-octulosonate  (cytosol)
   Genes: unknown gene

3. CTP 3 deoxy D manno octulosonate cytidylyltransferase (R_rxn02405), EC 2.7.7.38
   CTP + 3-Deoxy-D-manno-2-octulosonate → H+ + Diphosphate + CMP-3-deoxy-D-manno-octulosonate  (cytosol)
   Genes: Photobacterium_phosphoreum_S39_bc34__testmultiplegenomes.RAST.CDS.741

4. CMP 3 deoxy D manno oct 2 ulosonate lipid IVA 3 deoxy D manno oct 2 ulosonate transferase (R_rxn03182), EC 2.4.99.12
   CMP-3-deoxy-D-manno-octulosonate + 2,3,2'3'-Tetrakis(beta-hydroxymyristoyl)-D-glucosaminyl-1,6-beta-D-glucosamine 1,4'-bisphosphate ⇌ H+ + CMP + KDO-lipid IV(A)  (cytosol)
   Genes: Photobacterium_phosphoreum_S39_bc34__testmultiplegenomes.RAST.CDS.2000

5. CMP 3 deoxy D manno oct 2 ulosonate KDO lipid IVA 3 deoxy D manno oct 2 ulosonate transferase (R_rxn03439), EC 2.4.99.13
   CMP-3-deoxy-D-manno-octulosonate + KDO-lipid IV(A) ⇌ H+ + CMP + KDO(2)-lipid IV(A)  (cytosol)
   Genes: Photobacterium_phosphoreum_S39_bc34__testmultiplegenomes.RAST.CDS.2000

6. R05146 (R_rxn06865), EC 2.3.1.-, 2.3.1.241
   KDO(2)-lipid IV(A) + Dodecanoyl-ACP (n-C12:0ACP) → ACP + KDO(2)-lipid IV(A) with laurate  (cytosol)
   Genes: Photobacterium_phosphoreum_S39_bc34__testmultiplegenomes.RAST.CDS.583

7. R05075 (R_rxn06848), EC 2.3.1.-
   Myristoyl-ACP (n-C14:0ACP) + KDO(2)-lipid IV(A) with laurate → ACP + KDO(2)-lipid (A)  (cytosol)
   Genes: Photobacterium_phosphoreum_S39_bc34__testmultiplegenomes.RAST.CDS.2011

8. ATP KDO lipid IVA 3 deoxy alpha D manno oct 2 ulopyranose 4 phosphotransferase (R_rxn16609), EC 2.7.1.166
   ATP + KDO-lipid IV(A) → H+ + ADP + 4-O-Phospho-alpha-Kdo-(2->6)-lipid IVA  (cytosol)
   Genes: Photobacterium_phosphoreum_S39_bc34__testmultiplegenomes.RAST.CDS.1999

9. D glycero beta D manno heptose 7 phosphate aldose ketose isomerase (R_rxn03917), EC 5.3.1.28
   Sedoheptulose 7-phosphate ⇌ D-Glycero-D-manno-heptose 7-phosphate  (cytosol)
   Genes: Photobacterium_phosphoreum_S39_bc34__testmultiplegenomes.RAST.CDS.2464

10. ATP D glycero beta D manno heptose 7 phosphate 1 phosphotransferase (R_rxn03918), EC 2.7.1.167
   ATP + D-Glycero-D-manno-heptose 7-phosphate → H+ + ADP + D-Glycero-D-manno-heptose 1,7-bisphosphate  (cytosol)
   Genes: Photobacterium_phosphoreum_S39_bc34__testmultiplegenomes.RAST.CDS.1499 or Photobacterium_phosphoreum_S39_bc34__testmultiplegenomes.RAST.CDS.1499

11. D glycero beta D manno heptose 1 7 bisphosphate 7 phosphohydrolase (R_rxn03919), EC 3.1.3.82
   H2O + D-Glycero-D-manno-heptose 1,7-bisphosphate → Phosphate + D-Glycero-D-manno-heptose 1-phosphate  (cytosol)
   Genes: Photobacterium_phosphoreum_S39_bc34__testmultiplegenomes.RAST.CDS.2452

12. ATP D glycero beta D manno heptose 1 phosphate adenylyltransferase (R_rxn03916), EC 2.7.7.70
   ATP + D-Glycero-D-manno-heptose 1-phosphate → Diphosphate + ADP-D-glycero-D-manno-heptose  (cytosol)
   Genes: Photobacterium_phosphoreum_S39_bc34__testmultiplegenomes.RAST.CDS.1499 or Photobacterium_phosphoreum_S39_bc34__testmultiplegenomes.RAST.CDS.1499

13. ADP D glycero D manno heptose 6 epimerase (R_rxn03511), EC 5.1.3.20
   ADP-D-glycero-D-manno-heptose → ADP-L-glycero-D-manno-heptose  (cytosol)
   Genes: unknown gene

14. 3 Hydroxytetradecanoly acyl carrier protein UDP N acetyl glucosamine 3 O 3 hydroxytetradecanoyltransferase (R_rxn06729), EC 2.3.1.129
   H+ + UDP-N-acetyl-D-glucosamine + (R)-3-Hydroxytetradecanoyl-[acyl-carrier protein] → UDP-3-O-(3-hydroxytetradecanoyl)-N-acetylglucosamine + ACP  (cytosol)
   Genes: Photobacterium_phosphoreum_S39_bc34__testmultiplegenomes.RAST.CDS.2437 or (Photobacterium_phosphoreum_S39_bc34__testmultiplegenomes.RAST.CDS.2834 or Photobacterium_phosphoreum_S39_bc34__testmultiplegenomes.RAST.CDS.4225 or Photobacterium_phosphoreum_S39_bc34__testmultiplegenomes.RAST.CDS.4226)

15. UDP 3 O 3R 3 hydroxymyristoyl N acetylglucosamine amidohydrolase (R_rxn03146), EC 3.5.1.108
   H2O + UDP-3-O-(3-hydroxytetradecanoyl)-N-acetylglucosamine ⇌ Acetate + UDP-3-O-(3-hydroxytetradecanoyl)-D-glucosamine  (cytosol)
   Genes: Photobacterium_phosphoreum_S39_bc34__testmultiplegenomes.RAST.CDS.2216

16. 3R 3 hydroxymyristoyl acyl carrier protein UDP 3 O 3R 3 hydroxymyristoyl alpha D glucosamine N acetyltransferase (R_rxn06723), EC 2.3.1.191
   UDP-3-O-(3-hydroxytetradecanoyl)-D-glucosamine + (R)-3-Hydroxytetradecanoyl-[acyl-carrier protein] → UDP-2,3-bis(3-hydroxytetradecanoyl)glucosamine + ACP  (cytosol)
   Genes: Photobacterium_phosphoreum_S39_bc34__testmultiplegenomes.RAST.CDS.2435

17. UDP 2 3 bis3R 3 hydroxymyristoyl alpha D glucosamine 2 3 bis3R 3 hydroxymyristoyl beta D glucosaminyl 1 phosphate phosphohydrolase (R_rxn03130), EC 3.6.1.54
   H2O + UDP-2,3-bis(3-hydroxytetradecanoyl)glucosamine → 2 H+ + UMP + 2,3-Bis(3-hydroxytetradecanoyl)-beta-D-glucosaminyl 1-phosphate  (cytosol)
   Genes: Photobacterium_phosphoreum_S39_bc34__testmultiplegenomes.RAST.CDS.907

18. UDP 2 3 bis3 hydroxytetradecanoylglucosamine 2 3 bis 3 hydroxytetradecanoyl alpha D glucosaminyl 1 phosphate 2 3 bis3 hydroxytetradecanoyl glucosaminyltransferase (R_rxn03159), EC 2.4.1.182
   UDP-2,3-bis(3-hydroxytetradecanoyl)glucosamine + 2,3-Bis(3-hydroxytetradecanoyl)-beta-D-glucosaminyl 1-phosphate ⇌ UDP + Lipid A Disaccharide  (cytosol)
   Genes: Photobacterium_phosphoreum_S39_bc34__testmultiplegenomes.RAST.CDS.2438

19. ATP 2 3 2 3 tetrakis3 hydroxytetradecanoyl D glucosaminyl beta D 1 6 glucosaminyl alpha phosphate 4 O phosphotransferase (R_rxn03181), EC 2.7.1.130
   ATP + Lipid A Disaccharide → H+ + ADP + 2,3,2'3'-Tetrakis(beta-hydroxymyristoyl)-D-glucosaminyl-1,6-beta-D-glucosamine 1,4'-bisphosphate  (cytosol)
   Genes: Photobacterium_phosphoreum_S39_bc34__testmultiplegenomes.RAST.CDS.743

20. D glycero alpha D manno heptose 7 phosphate aldose ketose isomerase (R_rxn16611), EC 5.3.1.28
   Sedoheptulose 7-phosphate ⇌ (5R)-5-[(1R)-1-hydroxy-2-(phosphonatooxy)ethyl]-alpha-D-lyxopyranose  (cytosol)
   Genes: Photobacterium_phosphoreum_S39_bc34__testmultiplegenomes.RAST.CDS.2464

Genes: Photobacterium_phosphoreum_S39_bc34__testmultiplegenomes.RAST.CDS.2608, Photobacterium_phosphoreum_S39_bc34__testmultiplegenomes.RAST.CDS.2515, Photobacterium_phosphoreum_S39_bc34__testmultiplegenomes.RAST.CDS.741, Photobacterium_phosphoreum_S39_bc34__testmultiplegenomes.RAST.CDS.907, Photobacterium_phosphoreum_S39_bc34__testmultiplegenomes.RAST.CDS.2216, Photobacterium_phosphoreum_S39_bc34__testmultiplegenomes.RAST.CDS.2438, Photobacterium_phosphoreum_S39_bc34__testmultiplegenomes.RAST.CDS.743, Photobacterium_phosphoreum_S39_bc34__testmultiplegenomes.RAST.CDS.2000, Photobacterium_phosphoreum_S39_bc34__testmultiplegenomes.RAST.CDS.1499, Photobacterium_phosphoreum_S39_bc34__testmultiplegenomes.RAST.CDS.2464, Photobacterium_phosphoreum_S39_bc34__testmultiplegenomes.RAST.CDS.2452, Photobacterium_phosphoreum_S39_bc34__testmultiplegenomes.RAST.CDS.2435, Photobacterium_phosphoreum_S39_bc34__testmultiplegenomes.RAST.CDS.2437, Photobacterium_phosphoreum_S39_bc34__testmultiplegenomes.RAST.CDS.2834, Photobacterium_phosphoreum_S39_bc34__testmultiplegenomes.RAST.CDS.4225, Photobacterium_phosphoreum_S39_bc34__testmultiplegenomes.RAST.CDS.4226, Photobacterium_phosphoreum_S39_bc34__testmultiplegenomes.RAST.CDS.2011, Photobacterium_phosphoreum_S39_bc34__testmultiplegenomes.RAST.CDS.583, Photobacterium_phosphoreum_S39_bc34__testmultiplegenomes.RAST.CDS.1999